Phosphonate and phosphinate metabolism - Coturnix japonica (Japanese quail)
KEGG pathway cjo00440
Organism: Coturnix japonica (Japanese quail) (Eukaryotes > Animals > Birds > Galliformes)
Derived from the reference map by orthology, which does not show that the pathway is active here.
Class: Metabolism > Metabolism of other amino acids

Natural products containing carbon-phosphorous bonds, so-called C-P compounds, are derivatives of phosphonate and phosphinate with substitution of alkyl group for hydrogen of phosphorus-hydrogen bonds. C-P compounds have been found in many organisms, but only protists and bacteria, mostly Actinobacteria, have biosynthetic capacity. A common reaction in the biosynthetic pathway is C-P bond forming reaction from phosphoenolpyruvate (PEP) to phosphonopyruvate (PnPy) catalyzed by PEP phosphomutase. 2-Aminoethylphosphonate (AEP) is the most abundant C-P compound in the natural world. AEP derivatives include phosphonoprotein, phosphonoglycan, and phosphonolipid. Other known C-P compounds are bioactive substances used in medicine (antibiotics) and agriculture (herbicide) such as fosfomycin, FR-33289, rhizocticin, and bialaphos.

Reactions
- 2-Aminoethylphosphonate => CMP-2-aminoethylphosphonate. CTP + 2-Aminoethylphosphonate <=> Diphosphate + CMP-2-aminoethylphosphonate (R04247, EC 2.7.7.14). Catalysed by ethanolamine-phosphate cytidylyltransferase: PCYT2 (107322165).
- CMP-2-aminoethylphosphonate => Diacylglyceryl-2-aminoethylphosphonate. CMP-2-aminoethylphosphonate + 1,2-Diacyl-sn-glycerol <=> CMP + Diacylglyceryl-2-aminoethylphosphonate (R04920, EC 2.7.8.1). Catalysed by ethanolaminephosphotransferase: 107310144, SELENOI (107312389); choline/ethanolamine phosphotransferase: CEPT1 (107324694).
- N-Trimethyl-2-aminoethylphosphonate => CMP-N-trimethyl-2-aminoethylphosphonate. CTP + N-Trimethyl-2-aminoethylphosphonate <=> Diphosphate + CMP-N-trimethyl-2-aminoethylphosphonate (R02590, EC 2.7.7.15). Catalysed by choline-phosphate cytidylyltransferase: PCYT1B (107325181), PCYT1A (107318216).
- CMP-N-trimethyl-2-aminoethylphosphonate => Diacylglyceryl-N-trimethyl-2-aminoethylphosphonate. CMP-N-trimethyl-2-aminoethylphosphonate + 1,2-Diacyl-sn-glycerol <=> CMP + Diacylglyceryl-N-trimethyl-2-aminoethylphosphonate (R04922, EC 2.7.8.2). Catalysed by diacylglycerol cholinephosphotransferase: CHPT1 (107316205); choline/ethanolamine phosphotransferase: CEPT1.
